# Protein translocation > nucleus > nucleocytoplasmic transport > GTPase (Ran)

Organism: Daucus carota
Source: MapMan bin assignment (PLAZA 5.0)

Genes assigned to this bin (2):
- DCAR_003049
- DCAR_003048

Identifier: 23.5.1.3
Parent bin: Protein translocation > nucleus > nucleocytoplasmic transport
